Organism: Zea mays
Source: MapMan bin assignment (PLAZA 5.0)

Genes assigned to this bin (1):
- LOC100382572 (uncharacterized LOC100382572)

MapMan bin: Cell cycle organisation > mitosis and meiosis > meiotic recombination > meiotic crossover > class I interference-sensitive crossover pathway > accessory protein (BVF1)
Identifier: 13.3.5.5.1.9
Parent bin: Cell cycle organisation > mitosis and meiosis > meiotic recombination > meiotic crossover > class I interference-sensitive crossover pathway
